# Mitophagy - animal - Globicephala melas (long-finned pilot whale)
KEGG pathway gmf04137
Organism: Globicephala melas (long-finned pilot whale) (Eukaryotes > Animals > Mammals > Artiodactyla)
Derived from the reference map by orthology, which does not show that the pathway is active here.
Class: Cellular Processes > Transport and catabolism

Mitochondria act as the energy powerhouse of the cell, and are essential for eukaryotic cells to grow and function normally. However, deleterious byproducts of oxidative phosphorylation process called reactive oxidative species (ROS) lead to mitochondrial dysfunction. If the damage is too excessive to be repaired, such mitochondria are selectively recognized and targeted for degradation by a specific mode of autophagy, termed mitophagy. The loss of the mitochondrial membrane potential can induce mitophagy, involving the kinase PINK1 and the E3 ligase Parkin. PINK1 serves as the sensor for the mitochondrial depolarization and recruits Parkin, followed by ubiquitin-dependent recruitment of mitophagy receptors. There are also several PINK1/Parkin-independent mitophagy pathways, in which a group of LIR-containing receptors are required in response to different stimuli. Mitophagy contributes to the maintenance of a healthy mitochondrial network and the prevention of programmed cell death.

[Interactions and regulation (reference wiring, genes placed by orthology)]
* Key: -> activation, -| inhibition, => induced expression, =| repressed expression, --- binding, -+- dissociation, ..> indirect effect, -/- lost interaction, ... state change.
* AMFR -> the complex of UBA52 group (UBA52, RPS27A, UBC, UBB, 115853534 [RP-S27Ae], 115854085 [RP-S27Ae], 115857932 [RP-S27Ae]) + MFN1 group (MFN1, MFN2, RHOT1, RHOT2, FKBP8, TOMM70, 115841877 [MFN1]) (ubiquitination)
* SMURF2/SMURF1 -> the complex of UBA52 group + MFN1 group (ubiquitination)
* TRAF2 -> the complex of UBA52 group + MFN1 group (ubiquitination)
* AMBRA1 -> PINK1; HUWE1
* PINK1 -> BCL2L1/115851257 [BCL2L1] (phosphorylation)
* BCL2L1/115851257 [BCL2L1] -| PGAM5
* PGAM5 -| FUNDC1 (dephosphorylation)
* FUNDC1 --- GABARAPL1 group (GABARAPL1, GABARAP, GABARAPL2, MAP1LC3A, MAP1LC3B, MAP1LC3C)
* HUWE1 -> the complex of UBA52 group + MFN1 group (ubiquitination)
* the complex of PINK1 + TOMM40L/TOMM40 + TOMM70 + TOMM20/TOMM20L + TOMM7 -> SIAH1; ARIH1; BECN1/BECN2
* ARIH1 -> the complex of UBA52 group + MFN1 group (ubiquitination)
* SIAH1 -> the complex of UBA52 group + MFN1 group (ubiquitination)
* MUL1 -> the complex of UBA52 group + MFN1 group (ubiquitination)
* TBK1 -> SQSTM1; CALCOCO2; OPTN (phosphorylation)
* CALCOCO2 --- GABARAPL1 group
* SQSTM1 --- GABARAPL1 group
* OPTN --- GABARAPL1 group
* USP15 -| MFN1 group
* MFN1 group --- TAX1BP1; SQSTM1; CALCOCO2; OPTN; NBR1
* TAX1BP1 --- GABARAPL1 group
* NBR1 --- GABARAPL1 group
* USP30 -| MFN1 group
* CSNK2A1/CSNK2A2/CSNK2B -| FUNDC1 (phosphorylation)
* SRC -| FUNDC1 (phosphorylation)
* ULK1 -> FUNDC1; BNIP3; BNIP3L (phosphorylation)
* BNIP3L --- GABARAPL1 group
* BNIP3 --- GABARAPL1 group
* EIF2AK3 phosphorylates EIF2S1
* EIF2S1 -> ATF4
* HRAS group (HRAS, KRAS, NRAS, MRAS, RRAS, RRAS2) -> HIF1A (indirect effect)
* HIF1A => BNIP3; BNIP3L
* MAPK9/MAPK10/MAPK8 -> JUN (phosphorylation)
* E2F1 => BNIP3
* RELA =| BNIP3
* FKBP8 --- GABARAPL1 group
* MUL1 --- GABARAPL1 group
* SAMM50 --- GABARAPL1 group
* PHB2 --- GABARAPL1 group
* NLRX1 --- GABARAPL1 group
* MTX1/MTX3/MTX2 --- GABARAPL1 group
* SP1 => BNIP3L
* TP53 => BNIP3L
* RABGEF1 -> RAB5A/RAB5B/RAB5C
* the complex of MON1B/MON1A + CCZ1 -> RAB7A/RAB7B
* FIS1 -> TBC1D15/TBC1D17
* TBC1D15/TBC1D17 -> RAB7A/RAB7B

[Genes]
* HRAS (115849552): (RefSeq) GTPase HRas isoform X1 [K02833]
* UBA52 (115865359): (RefSeq) ubiquitin-ribosomal protein eL40 fusion protein [K02927]
* 115853534: ubiquitin-ribosomal protein eS31 fusion protein-like [K02977]
* 115854085: ubiquitin-ribosomal protein eS31 fusion protein-like [K02977]
* 115857932: ubiquitin-ribosomal protein eS31 fusion protein-like [K02977]
* RPS27A (115863969): (RefSeq) ubiquitin-ribosomal protein eS31 fusion protein [K02977]
* CSNK2A1 (115839374): casein kinase II subunit alpha [K03097; EC 2.7.11.1]
* CSNK2A2 (115847852): casein kinase II subunit alpha [K03097; EC 2.7.11.1]
* CSNK2B (115849448): casein kinase II subunit beta [K03115]
* TRAF2 (115842887): TNF receptor-associated factor 2 [K03173; EC 2.3.2.27]
* EIF2S1 (115852419): (RefSeq) eukaryotic translation initiation factor 2 subunit 1 [K03237]
* ATF4 (115852776): cyclic AMP-dependent transcription factor ATF-4 [K04374]
* MAPK9 (115846189): mitogen-activated protein kinase 8/9/10 (c-Jun N-terminal kinase) [K04440; EC 2.7.11.24]
* MAPK10 (115847309): mitogen-activated protein kinase 8/9/10 (c-Jun N-terminal kinase) [K04440; EC 2.7.11.24]
* MAPK8 (115847633): mitogen-activated protein kinase 8/9/10 (c-Jun N-terminal kinase) [K04440; EC 2.7.11.24]
* JUN (115860470): transcription factor AP-1 [K04448]
* TP53 (115855875): tumor protein p53 [K04451]
* SIAH1 (115840317): E3 ubiquitin-protein ligase SIAH1 [K04506; EC 2.3.2.27]
* BCL2L1 (115839362): Bcl-2-like 1 (apoptosis regulator Bcl-X) [K04570]
* 115851257: Bcl-2-like 1 (apoptosis regulator Bcl-X) [K04570]
* SMURF2 (115845445): (RefSeq) E3 ubiquitin-protein ligase SMURF2 [K04678; EC 2.3.2.26]
* SMURF1 (115846823): (RefSeq) E3 ubiquitin-protein ligase SMURF1 isoform X1 [K04678; EC 2.3.2.26]
* SP1 (115858683): transcription factor Sp1 [K04684]
* RELA (115840531): transcription factor p65 [K04735]
* TBK1 (115858506): (RefSeq) serine/threonine-protein kinase TBK1 [K05410; EC 2.7.11.10]
* PINK1 (115863325): (RefSeq) serine/threonine-protein kinase PINK1, mitochondrial isoform X1 [K05688; EC 2.7.11.1]
* SRC (115839255): (RefSeq) proto-oncogene tyrosine-protein kinase Src isoform X3 [K05704; EC 2.7.10.2]
* MFN2 (115864472): (RefSeq) mitofusin-2 isoform X1 [K06030; EC 3.6.5.-]
* SAMM50 (115852687): outer membrane protein insertion porin family [K07277]
* KRAS (115839163): (RefSeq) GTPase KRas isoform X2 [K07827]
* NRAS (115859783): (RefSeq) GTPase NRas [K07828]
* RRAS (115849077): Ras-related protein R-Ras [K07829]
* RRAS2 (115839593): Ras-related protein R-Ras2 [K07830]
* MRAS (115862055): Ras-related protein M-Ras [K07831]
* RHOT1 (115856099): mitochondrial Rho GTPase 1 [K07870; EC 3.6.5.-]
* RHOT2 (115861470): mitochondrial Rho GTPase 2 [K07871; EC 3.6.5.-]
* RAB5A (115863460): (RefSeq) ras-related protein Rab-5A isoform X1 [K07887]
* RAB5B (115858621): (RefSeq) ras-related protein Rab-5B isoform X1 [K07888]
* RAB5C (115843769): (RefSeq) ras-related protein Rab-5C [K07889]
* RAB7A (115848492): (RefSeq) ras-related protein Rab-7a [K07897; EC 3.6.5.2]
* RAB7B (115861756): (RefSeq) ras-related protein Rab-7b [K07898]
* HIF1A (115852370): hypoxia-inducible factor 1 alpha [K08268]
* BECN1 (115843823): (RefSeq) beclin-1 isoform X1 [K08334]
* BECN2 (115859553): (RefSeq) beclin-2 [K08334]
* GABARAPL1 (115840965): (RefSeq) gamma-aminobutyric acid receptor-associated protein-like 1 [K08341]
* GABARAP (115856156): (RefSeq) gamma-aminobutyric acid receptor-associated protein [K08341]
* GABARAPL2 (115856799): (RefSeq) gamma-aminobutyric acid receptor-associated protein-like 2 [K08341]
* UBC (115855184): ubiquitin B/C [K08770]
* UBB (132594120): ubiquitin B/C [K08770]
* EIF2AK3 (115842470): eukaryotic translation initiation factor 2-alpha kinase 3 [K08860; EC 2.7.11.1]
* TFE3 (115847122): transcription factor E3 [K09105]
* FOXO3 (115866953): forkhead box protein O3 [K09408]
* MITF (115859082): microphthalmia-associated transcription factor [K09455]
* FKBP8 (115865360): FK506-binding protein 8 [K09574; EC 5.2.1.8]
* MAP1LC3A (115839312): (RefSeq) microtubule-associated proteins 1A/1B light chain 3A isoform X2 [K10435]
* MAP1LC3B (115848406): (RefSeq) microtubule-associated proteins 1A/1B light chain 3B [K10435]
* MAP1LC3C (115859554): (RefSeq) microtubule-associated proteins 1A/1B light chain 3C [K10435]
* HUWE1 (115849571): E3 ubiquitin-protein ligase HUWE1 [K10592; EC 2.3.2.26]
* AMFR (115847843): E3 ubiquitin-protein ligase AMFR [K10636; EC 2.3.2.36]
* TOMM40L (115844595): mitochondrial import receptor subunit TOM40 [K11518]
* TOMM40 (115862320): mitochondrial import receptor subunit TOM40 [K11518]
* USP8 (115845123): (RefSeq) ubiquitin carboxyl-terminal hydrolase 8 isoform X1 [K11839; EC 3.4.19.12]
* USP30 (115855402): (RefSeq) ubiquitin carboxyl-terminal hydrolase 30 isoform X1 [K11851; EC 3.4.19.12]
* ARIH1 (115862828): ariadne-1 [K11968; EC 2.3.2.31]
* NLRX1 (115843225): NLR family member X1 [K12653]
* VCP (115867808): (RefSeq) transitional endoplasmic reticulum ATPase isoform X1 [K13525]
* SQSTM1 (115846230): (RefSeq) sequestosome-1 isoform X2 [K14381]
* BNIP3 (115839859): (RefSeq) BCL2/adenovirus E1B 19 kDa protein-interacting protein 3 isoform X2 [K15464]
* BNIP3L (115864917): (RefSeq) BCL2/adenovirus E1B 19 kDa protein-interacting protein 3-like [K15465]
* PGAM5 (115855139): serine/threonine-protein phosphatase PGAM5 [K15637; EC 3.1.3.16]
* MUL1 (115863371): E3 ubiquitin-protein ligase MUL1 [K15688; EC 2.3.2.27]
* PHB2 (115841015): prohibitin 2 [K17081]
* E2F1 (115839325): transcription factor E2F1 [K17454]
* TOMM70 (115855632): mitochondrial import receptor subunit TOM70 [K17768]
* TOMM20 (115843501): mitochondrial import receptor subunit TOM20 [K17770]
* TOMM20L (115852459): mitochondrial import receptor subunit TOM20 [K17770]
* TOMM7 (115853601): (RefSeq) mitochondrial import receptor subunit TOM7 homolog isoform X1 [K17771]
* MTX1 (115844785): metaxin [K17776]
* MTX3 (115847132): metaxin [K17776]
* MTX2 (115849699): metaxin [K17776]
* ATG9A (115844721): (RefSeq) autophagy-related protein 9A isoform X2 [K17907]
* ATG9B (115851958): (RefSeq) LOW QUALITY PROTEIN: autophagy-related protein 9B [K17907]
* FIS1 (115861349): mitochondrial fission 1 protein [K17969]
* AMBRA1 (115857489): (RefSeq) activating molecule in BECN1-regulated autophagy protein 1 isoform X3 [K17985]
* FUNDC1 (115841206): (RefSeq) FUN14 domain-containing protein 1 [K17986]
* NBR1 (115843748): (RefSeq) next to BRCA1 gene 1 protein isoform X1 [K17987]
* TBC1D17 (115849033): (RefSeq) TBC1 domain family member 17 isoform X1 [K19945]
* OPTN (115840047): (RefSeq) optineurin isoform X1 [K19946]
* RABGEF1 (115861270): (RefSeq) rab5 GDP/GTP exchange factor isoform X1 [K20131]
* TBC1D15 (115858447): (RefSeq) TBC1 domain family member 15 isoform X1 [K20168]
* MON1B (115856788): (RefSeq) vacuolar fusion protein MON1 homolog B [K20195]
* MON1A (115858881): (RefSeq) vacuolar fusion protein MON1 homolog A isoform X1 [K20195]
* USP15 (115858522): (RefSeq) ubiquitin carboxyl-terminal hydrolase 15 isoform X1 [K21343; EC 3.4.19.12]
* TAX1BP1 (115853775): (RefSeq) tax1-binding protein 1 isoform X2 [K21347]
* CALCOCO2 (115843572): (RefSeq) calcium-binding and coiled-coil domain-containing protein 2 [K21348]
* 115841877: mitofusin 1 [K21356; EC 3.6.5.-]
* MFN1 (115856641): mitofusin 1 [K21356; EC 3.6.5.-]
* ULK1 (115855148): (RefSeq) serine/threonine-protein kinase ULK1 isoform X1 [K21357; EC 2.7.11.1]
* CCZ1 (115846870): (RefSeq) vacuolar fusion protein CCZ1 homolog isoform X1 [K27045]
